One subsystem of AGORA2 Proteiniphilum acetatigenes DSM 18083, a genome-scale metabolic model of Proteiniphilum acetatigenes DSM 18083, version 2.01: 20 reactions and 22 genes.
Reactions are grouped by the subsystem they have in other AGORA2 strains.

1. aspartate kinase, irreversible
   L-aspartate + ATP → 4-Phospho-L-aspartate + ADP  (cytoplasm)
   Genes: F597_RS0102270 or F597_RS0104000

2. aspartate-semialdehyde dehydrogenase, EC 1.2.1.11
   L-Aspartate 4-semialdehyde + NADP+ + phosphate ⇌ 4-Phospho-L-aspartate + H+ + NADPH  (cytoplasm)
   Genes: F597_RS0112795
   MetaNetX MNXR832

3. Choline sulfate sulfohydrolase, EC 3.1.6.6
   Choline sulfate + H2O → Choline + H+ + sulfate  (cytoplasm)
   Genes: F597_RS0112365 or F597_RS0112370 or F597_RS0111650
   MetaNetX MNXR1156

4. glycerate dehydrogenase, EC 1.1.1.29
   H+ + 3-hydroxypyruvate + NADH ⇌ D-glycerate + NAD+  (cytoplasm)
   Genes: F597_RS0105115
   MetaNetX MNXR2769

5. Glycerate dehydrogenase (NADP), EC 1.1.1.79, 1.1.1.81
   H+ + 3-hydroxypyruvate + NADPH ⇌ D-glycerate + NADP+  (cytoplasm)
   Genes: F597_RS0105115
   MetaNetX MNXR3016

6. homoserine dehydrogenase (NADH), EC 1.1.1.3
   L-homoserine + NAD+ ⇌ L-Aspartate 4-semialdehyde + H+ + NADH  (cytoplasm)
   Genes: F597_RS0102270
   MetaNetX MNXR3044

7. homoserine dehydrogenase (NADPH), EC 1.1.1.3
   L-homoserine + NADP+ ⇌ L-Aspartate 4-semialdehyde + H+ + NADPH  (cytoplasm)
   Genes: F597_RS0102270
   MetaNetX MNXR3045

8. 3-Phospho-D-glycerateNAD+ 2-oxidoreductase, EC 1.1.1.95
   3-Phospho-D-glycerate + NAD+ ⇌ 3-phosphonatooxypyruvate(3-) + H+ + NADH  (cytoplasm)
   Genes: F597_RS0108310 or F597_RS0104330
   MetaNetX MNXR4184

9. Phosphoserine Transaminase, EC 2.6.1.52
   3-phosphonatooxypyruvate(3-) + L-glutamate → 2-Oxoglutarate + O-Phospho-L-serine  (cytoplasm)
   Genes: F597_RS0104325
   Rhea 14332; KEGG R04173; MetaNetX MNXR103225

10. Phosphoserine Phosphatase (L-Serine), EC 3.1.3.3
   H2O + O-Phospho-L-serine → phosphate + L-serine  (cytoplasm)
   Genes: F597_RS0109680 or F597_RS21215
   Rhea 21211; KEGG R00582; MetaNetX MNXR103260

11. Glycine Hydroxymethyltransferase, Reversible, EC 2.1.2.1
   L-serine + 5,6,7,8-Tetrahydrofolate ⇌ Glycine + H2O + 5,10-Methylenetetrahydrofolate  (cytoplasm)
   Genes: F597_RS0105195
   Rhea 15484; KEGG R00945; MetaNetX MNXR100142

12. glycine-cleavage complex, EC 1.4.4.2
   Glycine + H+ + Lipoylprotein → S-Aminomethyldihydrolipoylprotein + CO2  (cytoplasm)
   Genes: F597_RS0116465
   MetaNetX MNXR55549

13. glycine cleavage complex, EC 2.1.2.10
   S-Aminomethyldihydrolipoylprotein + 5,6,7,8-Tetrahydrofolate → Dihydrolipolprotein + 5,10-Methylenetetrahydrofolate + Ammonium  (cytoplasm)
   Genes: F597_RS0108265 and F597_RS0100475
   MetaNetX MNXR82977

14. glycine-cleavage complex, EC 1.8.1.4
   Dihydrolipolprotein + NAD+ → H+ + Lipoylprotein + NADH  (cytoplasm)
   Genes: F597_RS0116860 or (F597_RS0116465 and F597_RS0108265) or (F597_RS0108265 and unknown genes
   MetaNetX MNXR2572

15. glycine C-acetyltransferase, EC 2.3.1.29
   Acetyl-CoA + Glycine ⇌ L-2-amino-3-oxobutanoic acid + CoA  (cytoplasm)
   Genes: F597_RS0115475 or F597_RS0104505
   MetaNetX MNXR69171

16. Threonine Synthase, EC 4.2.3.1
   H2O + O-phosphonato-L-homoserine(2-) → phosphate + L-threonine  (cytoplasm)
   Genes: F597_RS0102280
   KEGG R01466; MetaNetX MNXR104846

17. Threonine aldolase
   L-threonine → Acetaldehyde + Glycine  (cytoplasm)
   Genes: F597_RS0105895

18. L-threonine dehydrogenase, EC 1.1.1.103
   NAD+ + L-threonine → L-2-amino-3-oxobutanoic acid + H+ + NADH  (cytoplasm)
   Genes: F597_RS0115480
   MetaNetX MNXR69968

19. L-Threonine Deaminase, EC 4.3.1.19
   L-threonine → 2-Oxobutanoate + Ammonium  (cytoplasm)
   KEGG R00996; MetaNetX MNXR104714

20. 2-Oxobutanoate Dehydrogenase, Cytosolic
   2-Oxobutanoate + CoA + NAD+ → CO2 + NADH + Propanoyl-CoA  (cytoplasm)
   MetaNetX MNXR102133

Genes: F597_RS0112795, F597_RS0102270, F597_RS0104000, F597_RS0112365, F597_RS0112370, F597_RS0111650, F597_RS0116465, F597_RS0108265, F597_RS0100475, F597_RS0116860, F597_RS0105195, F597_RS0115475, F597_RS0104505, F597_RS0105115, F597_RS0108310, F597_RS0104330, F597_RS0104325, F597_RS0109680, F597_RS21215, F597_RS0105895, F597_RS0115480, F597_RS0102280

Subsystem: Glycine, serine, alanine, and threonine metabolism